Organism: Erigeron canadensis
Source: MapMan bin assignment (PLAZA 5.0)

Genes assigned to this bin (15):
ECA232G0188, ECA232G2630, ECA234G3457, ECA236G1800, ECA236G3145, ECA238G1772, ECA246G3559, ECA247G2416, ECA247G2548, ECA247G3269, ECA248G0030, ECA248G1805, ECA248G2530, ECA248G2874, ECA248G3935

MapMan bin: Solute transport > primary active transport > P-type ATPase superfamily > P2 family > P2B-type calcium cation-transporting ATPase (ACA)
Identifier: 24.1.2.2.2
Parent bin: Solute transport > primary active transport > P-type ATPase superfamily > P2 family
